Arginine biosynthesis - Xanthomonas oryzae pv. oryzicola BLS256
KEGG pathway xor00220
Organism: Xanthomonas oryzae pv. oryzicola BLS256 (Prokaryotes > Bacteria > other Gammaproteobacteria > Xanthomonas)
Genes are placed on KEGG's reference pathway by orthology. The organism may not use every step.
Class: Metabolism > Amino acid metabolism

[Arginine biosynthesis, glutamate => acetylcitrulline => arginine (module M00845, complete in this genome)]
(1) L-Glutamate => N-Acetyl-L-glutamate. Acetyl-CoA + L-Glutamate <=> CoA + N-Acetyl-L-glutamate (R00259, EC 2.3.1.1). Catalysed by bifunctional N-acetylglutamate synthase/kinase: argB (XOC_2747).
(2) N-Acetyl-L-glutamate => N-Acetyl-L-glutamate 5-phosphate. ATP + N-Acetyl-L-glutamate <=> ADP + N-Acetyl-L-glutamate 5-phosphate (R02649, EC 2.7.2.8). Catalysed by bifunctional N-acetylglutamate synthase/kinase: argB.
(3) N-Acetyl-L-glutamate 5-phosphate => N-Acetyl-L-glutamate 5-semialdehyde. N-Acetyl-L-glutamate 5-semialdehyde + Orthophosphate + NADP+ <=> N-Acetyl-L-glutamate 5-phosphate + NADPH + H+ (R03443, EC 1.2.1.38). Catalysed by N-acetyl-gamma-glutamyl-phosphate reductase: argC (XOC_2745).
(4) N-Acetyl-L-glutamate 5-semialdehyde => N-Acetylornithine. N-Acetylornithine + 2-Oxoglutarate <=> N-Acetyl-L-glutamate 5-semialdehyde + L-Glutamate (R02283, EC 2.6.1.11). Catalysed by acetylornithine/N-succinyldiaminopimelate aminotransferase: argD (XOC_3688).
(5) N-Acetylornithine + Carbamoyl phosphate => N-Acetyl-L-citrulline. Carbamoyl phosphate + N-Acetylornithine <=> Orthophosphate + N-Acetyl-L-citrulline (R07245, EC 2.1.3.9). Catalysed by N-acetylornithine carbamoyltransferase: XOC_2751.
(6) N-Acetyl-L-citrulline => L-Citrulline. N-Acetyl-L-citrulline + H2O <=> Acetate + L-Citrulline (R09107, EC 3.5.1.16). Catalysed by acetylornithine deacetylase: XOC_2748.
(7) L-Citrulline + L-Aspartate => N-(L-Arginino)succinate. ATP + L-Citrulline + L-Aspartate <=> AMP + Diphosphate + N-(L-Arginino)succinate (R01954, EC 6.3.4.5). Catalysed by argininosuccinate synthase: argG (XOC_2750).
(8) N-(L-Arginino)succinate => L-Arginine + Fumarate. N-(L-Arginino)succinate <=> Fumarate + L-Arginine (R01086, EC 4.3.2.1). Catalysed by argininosuccinate lyase: argH (XOC_2744).

[Ornithine-ammonia cycle (module M00978, partly present)]
(1) Ammonia => L-Glutamine. ATP + L-Glutamate + Ammonia <=> ADP + Orthophosphate + L-Glutamine (R00253, EC 6.3.1.2). Catalysed by glutamine synthetase: glnA (XOC_0293), XOC_1996, glnA (XOC_1999).
(2) L-Glutamine => Carbamoyl phosphate. 2 ATP + L-Glutamine + HCO3- + H2O <=> 2 ADP + Orthophosphate + L-Glutamate + Carbamoyl phosphate (R00575, EC 6.3.5.5). Catalysed by carbamoyl-phosphate synthase large subunit: carB (XOC_2253); carbamoyl-phosphate synthase small subunit: carA (XOC_2251).
(3) Carbamoyl phosphate => L-Citrulline. Reaction R01398. No gene is listed for this step.
(4) L-Citrulline => N-(L-Arginino)succinate. Reaction R01954 (argG), as in step 7 of module M00845.
(5) N-(L-Arginino)succinate => L-Arginine. Reaction R01086 (argH), as in step 8 of module M00845.
(6) L-Arginine => CO2 + Ammonia. Reaction R13308. No gene is listed for this step.

[Further reactions]
  N-Acetylornithine => L-Ornithine. N-Acetylornithine + H2O <=> Acetate + L-Ornithine (R00669, EC 3.5.1.16). Catalysed by acetylornithine deacetylase: XOC_2748.
  L-Arginine => L-Ornithine + Urea. L-Arginine + H2O <=> L-Ornithine + Urea (R00551, EC 3.5.3.1). Catalysed by arginase: rocF (XOC_4304).
  L-Glutamate <=> Ammonia. L-Glutamate + NAD+ + H2O <=> 2-Oxoglutarate + Ammonia + NADH + H+ (R00243, EC 1.4.1.2). Catalysed by glutamate dehydrogenase: XOC_1981.
  L-Glutamine => Ammonia. L-Glutamine + H2O <=> L-Glutamate + Ammonia (R00256, EC 6.3.5.5). Catalysed by carbamoyl-phosphate synthase large subunit: carB; carbamoyl-phosphate synthase small subunit: carA.
  2-Oxoglutarate => L-Glutamate. L-Alanine + 2-Oxoglutarate <=> Pyruvate + L-Glutamate (R00258, EC 2.6.1.2). Catalysed by alanine-synthesizing transaminase: XOC_3762.

[Modules complete in this genome]
  Ornithine biosynthesis, glutamate => ornithine (M00028)
  Arginine biosynthesis, glutamate => acetylcitrulline => arginine (M00845)
